Phospholipid biosynthesis in Chamaesiphon minutus PCC 6605

Genome GCF_000317145.1 (Cyanobacteriota); 4 of 8 orthologous groups present.

- PlsC, 1-acyl-sn-glycerol-3-phosphate acyltransferase (COG0204; EC 2.3.1.51): CHA6605_RS03910 (WP_157259772.1, 258 aa), CHA6605_RS17400 (WP_015160722.1, 240 aa), CHA6605_RS20200 (WP_041549725.1, 290 aa), CHA6605_RS26260 (WP_015162409.1, 470 aa), CHA6605_RS27700 (WP_015162665.1, 212 aa)
  a 1-acyl-sn-glycero-3-phosphate + an acyl-CoA = a 1,2-diacyl-sn-glycero-3-phosphate + CoA
- Cls, Phosphatidylserine/phosphatidylglycerophosphate/cardiolipin synthase (COG1502; EC 2.7.8.8): CHA6605_RS05485 (WP_015158532.1, 223 aa), CHA6605_RS25000 (WP_015162159.1, 475 aa), CHA6605_RS28315 (WP_015162781.1, 553 aa)
  a CDP-1,2-diacyl-sn-glycerol + L-serine = a 1,2-diacyl-sn-glycero-3-phospho-L-serine + CMP + H(+)
- PgsA, Phosphatidylglycerophosphate synthase (COG0558; EC 2.7.8.5): CHA6605_RS23680 (WP_015161902.1, 182 aa)
  a CDP-1,2-diacyl-sn-glycerol + sn-glycerol 3-phosphate = a 1,2-diacyl-sn-glycero-3-phospho-(1'-sn-glycero-3'-phosphate) + CMP + H(+)
- PgpB, Membrane-associated phospholipid phosphatase (COG0671; EC 3.1.3.27): CHA6605_RS09250 (WP_015159204.1, 214 aa), CHA6605_RS21640 (WP_015161517.1, 218 aa), CHA6605_RS25810 (WP_015162316.1, 192 aa)
  a 1,2-diacyl-sn-glycero-3-phospho-(1'-sn-glycero-3'-phosphate) + H2O = a 1,2-diacyl-sn-glycero-3-phospho-(1'-sn-glycerol) + phosphate
Not found in this genome: PlsB (COG2937), CdsA (COG0575), Psd (COG0688), PgpA (COG1267)
